XMP biosynthesis via de novo pathway in Volucribacter psittacicida

Class: Purine metabolism. Proteins placed by automatic annotation (unreviewed entries).

Sub-pathway: XMP from IMP
Step 1 of 1: IMP dehydrogenase (EC 1.1.1.205). Genes: guaB (EV694_0119, A0A4R1G520)
  IMP + NAD(+) + H2O = XMP + NADH + H(+) [RHEA:11708]
